Organism: Brevibacillus fortis. Proteins placed by automatic annotation (unreviewed entries).

Member: ethanolamine ammonia-lyase (EC 4.3.1.7). Genes: eutB (C7R93_15060, A0A2P7V657), eutC (C7R93_15065, A0A2P7V665), eutC (C7R93_02975, A0A2P7VKB4), eutB (C7R93_02980, A0A2P7VLG8)
  ethanolamine = acetaldehyde + NH4(+) [RHEA:15313]

Pathway: ethanolamine degradation (amine and polyamine degradation) in Brevibacillus fortis.
